A KEGG organism pathway
Organism: Paludibacter propionicigenes (Prokaryotes > Bacteria > Bacteroidota > Paludibacter)
Genes are placed on KEGG's reference pathway by orthology. The organism may not use every step.

## Reactions
* Succinate + Quinone => Fumarate + Hydroquinone. Quinone + Succinate <=> Hydroquinone + Fumarate (R02164, EC 1.3.5.1). Catalysed by succinate dehydrogenase flavoprotein subunit: Palpr_2981; succinate dehydrogenase iron-sulfur subunit: Palpr_2983; succinate dehydrogenase cytochrome b subunit: Palpr_2980.
* Ubiquinone + NADH + H+ => Ubiquinol + NAD+. Ubiquinone + NADH + H+ + 4 H+ <=> Ubiquinol + NAD+ + 4 H+ (R11945, EC 7.1.1.2). Catalysed by NADH-quinone oxidoreductase subunit A: Palpr_0353; NADH-quinone oxidoreductase subunit B: Palpr_0354; NADH-quinone oxidoreductase subunit H: Palpr_0356; NADH-quinone oxidoreductase subunit I: Palpr_0357; NADH-quinone oxidoreductase subunit J: Palpr_0358; NADH-quinone oxidoreductase subunit K: Palpr_0359; NADH-quinone oxidoreductase subunit L: Palpr_0360; NADH-quinone oxidoreductase subunit M: Palpr_0361; NADH-quinone oxidoreductase subunit N: Palpr_0362; NADH-quinone oxidoreductase subunit C/D: NADH dehydrogenase subunit D (Palpr_0355).

## Other genes on the map
* Palpr_0680: FAD-dependent pyridine nucleotide-disulfide oxidoreductase [K03885; EC 1.6.5.9]
* Palpr_2936: UbiA prenyltransferase [K02257; EC 2.5.1.141]
* Palpr_2934: caa(3)-type oxidase, subunit IV [K02277; EC 7.1.1.9]
* Palpr_2933: cytochrome c oxidase subunit III [K02276; EC 7.1.1.9]
* Palpr_2932: cytochrome c oxidase subunit I [K02274; EC 7.1.1.9]
* Palpr_2935: cytochrome c oxidase subunit II [K02275; EC 7.1.1.9]
* Palpr_1857: cytochrome bd quinol oxidase subunit 1 apoprotein [K00425; EC 7.1.1.7]
* Palpr_1856: cytochrome bd quinol oxidase subunit 2 apoprotein [K00426; EC 7.1.1.7]
* Palpr_2446: ATP synthase F1, alpha subunit [K02111; EC 7.1.2.2, 7.2.2.1]
* Palpr_2439: ATP synthase F1, beta subunit [K02112; EC 7.1.2.2, 7.2.2.1]
* Palpr_2447: ATP synthase F1 subcomplex gamma subunit [K02115]
* Palpr_2445: ATP synthase F1, delta subunit [K02113]
* Palpr_2440: ATPase, F1 complex, delta/epsilon subunit [K02114]
* Palpr_2442: ATP synthase F0 subcomplex A subunit [K02108]
* Palpr_2444: ATP synthase F0 subcomplex B subunit [K02109]
* Palpr_2443: ATP synthase F0 subcomplex C subunit [K02110]
* Palpr_0760: Inorganic diphosphatase [K01507; EC 3.6.1.1]
* Palpr_1752: Polyphosphate kinase [K00937; EC 2.7.4.1]

This pathway is Oxidative phosphorylation - Paludibacter propionicigenes.
KEGG pathway ppn00190
Class: Metabolism > Energy metabolism

## Modules complete in this genome
* Cytochrome c oxidase, prokaryotes (M00155)
* F-type ATPase, prokaryotes and chloroplasts (M00157)
